Organism: Desulfonatronum thiosulfatophilum. Proteins placed by automatic annotation (unreviewed entries).

Sub-pathway: S-adenosyl-L-methionine from L-methionine
Step 1 of 1: methionine adenosyltransferase (EC 2.5.1.6). Genes: metK (SAMN05660653_01677, A0A1G6CSA7), metK (SAMN05660653_03149, A0A1G6EU78)
  L-methionine + ATP + H2O = S-adenosyl-L-methionine + phosphate + diphosphate [RHEA:21080]

Pathway: S-adenosyl-L-methionine biosynthesis (amino-acid biosynthesis) in Desulfonatronum thiosulfatophilum.
